MapMan bin: DNA damage response > DNA repair polymerase activities > DNA polymerase zeta heterodimer > catalytic subunit REV3
Species: Miscanthus sinensis
Database: MapMan bin assignment (PLAZA 5.0)
Identifier: 14.2.6.1
Parent bin: DNA damage response > DNA repair polymerase activities > DNA polymerase zeta heterodimer

Genes assigned to this bin (1):
- Misin03G353100
